Lipid metabolism > phytosterol biosynthesis > phytosterol C4-demethylation complex > scaffold protein component ERG28
Vaccinium macrocarpon, MapMan bin assignment (PLAZA 5.0)

Identifier: 5.5.2.5
Parent bin: Lipid metabolism > phytosterol biosynthesis > phytosterol C4-demethylation complex

Genes assigned to this bin (1):
- vmacro21395
